CTP biosynthesis via de novo pathway in Trueperella bialowiezensis

Class: Pyrimidine metabolism. Proteins placed by automatic annotation (unreviewed entries).

Sub-pathway: UDP from UMP (UMPK route)
Step 1 of 1: UMP kinase (EC 2.7.4.22). Genes: pyrH (NCTC13354_00363, A0A448PCL6)
  UMP + ATP = UDP + ADP [RHEA:24400]
